Pathway: Hedgehog signaling pathway - fly - Tupaia chinensis (Chinese tree shrew)
KEGG pathway tup04341
Organism: Tupaia chinensis (Chinese tree shrew) (Eukaryotes > Animals > Mammals > Scandentia)
Genes are placed on KEGG's reference pathway by orthology. The organism may not use every step.
Class: Environmental Information Processing > Signal transduction

[Interactions and regulation (reference wiring, genes placed by orthology)]
- Key: -> activation, -| inhibition, => induced expression, =| repressed expression, --- binding, -+- dissociation, ..> indirect effect, -/- lost interaction, ... state change.
- PTCH1 -| SMO
- SMURF1/SMURF2 -> PTCH1
- STK36 -| SUFU
- GRK6/GRK4/GRK5 -> SMO (phosphorylation)
- PRKACA/PRKACB -> SMO (phosphorylation)
- CSNK1A1 group (CSNK1A1, CSNK1G1, CSNK1G3, CSNK1G2, CSNK1E) -> SMO (phosphorylation)

[Genes]
- GSK3B (102476038): glycogen synthase kinase 3 beta [K03083; EC 2.7.11.26]
- SKP1 (102483646): S-phase kinase associated protein 1 [K03094]
- CUL1 (102497446): cullin 1 [K03347]
- BTRC (102485164): beta-transducin repeat containing E3 ubiquitin protein ligase [K03362]
- RBX1 (102468598): ring-box 1 [K03868; EC 2.3.2.32]
- CUL3 (102478509): cullin 3 [K03869]
- PRKACA (102478525): protein kinase cAMP-activated catalytic subunit alpha [K04345; EC 2.7.11.11]
- PRKACB (102502506): protein kinase cAMP-activated catalytic subunit beta [K04345; EC 2.7.11.11]
- BMP4 (102497487): bone morphogenetic protein 4 [K04662]
- SMURF1 (102490878): SMAD specific E3 ubiquitin protein ligase 1 [K04678; EC 2.3.2.26]
- SMURF2 (102491127): SMAD specific E3 ubiquitin protein ligase 2 [K04678; EC 2.3.2.26]
- PTCH1 (102471693): patched 1 [K06225]
- SMO (102498407): smoothened, frizzled class receptor [K06226]
- STK36 (102473156): serine/threonine kinase 36 [K06228; EC 2.7.11.1]
- SUFU (102499034): SUFU negative regulator of hedgehog signaling [K06229]
- GRK6 (102474598): G protein-coupled receptor kinase 6 [K08291; EC 2.7.11.16]
- GRK4 (102480420): G protein-coupled receptor kinase 4 [K08291; EC 2.7.11.16]
- GRK5 (102485965): G protein-coupled receptor kinase 5 [K08291; EC 2.7.11.16]
- CSNK1A1 (102487962): casein kinase 1 alpha 1 [K08957; EC 2.7.11.1]
- CSNK1G1 (102477355): casein kinase 1 gamma 1 [K08958; EC 2.7.11.1]
- CSNK1G3 (102478168): casein kinase 1 gamma 3 [K08958; EC 2.7.11.1]
- CSNK1G2 (102493290): casein kinase 1 gamma 2 [K08958; EC 2.7.11.1]
- CSNK1E (102491476): casein kinase I isoform epsilon [K08960; EC 2.7.11.1]
- EN2 (102483161): engrailed homeobox 2 [K09319]
- EN1 (102496862): engrailed homeobox 1 [K09319]
- SPOP (102499744): speckle-type POZ protein [K10523]
- SPOPL (102501779): speckle-type POZ protein [K10523]
- HHAT (102473621): protein-cysteine N-palmitoyltransferase HHAT [K24678; EC 2.3.1.-]
- DISP1 (102477071): protein dispatched 1 [K24680]
